Ether lipid biosynthesis in Suricata suricatta

Class: Glycerolipid metabolism. Proteins placed by automatic annotation (unreviewed entries).

Member: alkylglycerone-phosphate synthase (EC 2.5.1.26). Genes: AGPS (A0A673VG71)
  a long chain fatty alcohol + a 1-acylglycerone 3-phosphate = a 1-O-alkylglycerone 3-phosphate + a long-chain fatty acid + H(+) [RHEA:36171]
Member: alkylglycerone-phosphate synthase (EC 2.5.1.26). Genes: AGPS (A0A673VRG2)
  a long chain fatty alcohol + a 1-acylglycerone 3-phosphate = a 1-O-alkylglycerone 3-phosphate + a long-chain fatty acid + H(+) [RHEA:36171]
  1-hexadecanoylglycerone 3-phosphate + hexadecan-1-ol = 1-O-hexadecylglycerone 3-phosphate + hexadecanoate + H(+) [RHEA:40659]
  1-hexadecanoylglycerone 3-phosphate + a long-chain fatty acid = a 1-acylglycerone 3-phosphate + hexadecanoate [RHEA:40727]
